Pathway: O-Antigen nucleotide sugar biosynthesis - Pectobacterium parmentieri RNS 08-42-1A
KEGG pathway ppar00541
Organism: Pectobacterium parmentieri RNS 08-42-1A (Prokaryotes > Bacteria > Enterobacteria > Pectobacterium)
Genes are placed on KEGG's reference pathway by orthology. The organism may not use every step.
Class: Metabolism > Glycan biosynthesis and metabolism

[dTDP-L-Rha biosynthesis, Glc-1P => dTDP-L-Rha (module M00793, complete in this genome)]
1) D-Glucose 1-phosphate => dTDP-glucose. dTTP + D-Glucose 1-phosphate <=> Diphosphate + dTDP-glucose (R02328, EC 2.7.7.24). Catalysed by glucose-1-phosphate thymidylyltransferase: A8F97_03585.
2) dTDP-glucose => dTDP-4-oxo-6-deoxy-D-glucose. dTDP-glucose <=> dTDP-4-oxo-6-deoxy-D-glucose + H2O (R06513, EC 4.2.1.46). Catalysed by dTDP-glucose 4,6-dehydratase: A8F97_20490.
3) dTDP-4-oxo-6-deoxy-D-glucose <=> dTDP-4-dehydro-beta-L-rhamnose (R06514, EC 5.1.3.13). Catalysed by dTDP-4-dehydrorhamnose 3,5-epimerase: A8F97_03580.
4) dTDP-4-dehydro-beta-L-rhamnose => dTDP-L-rhamnose. dTDP-L-rhamnose + NADP+ <=> dTDP-4-dehydro-beta-L-rhamnose + NADPH + H+ (R02777, EC 1.1.1.133). Catalysed by dTDP-4-dehydrorhamnose reductase: A8F97_03575.

[dTDP-D-Fuc4NAc biosynthesis, Glc-1P => dTDP-D-Fuc4NAc (module M01025, complete in this genome)]
1) D-Glucose 1-phosphate => dTDP-glucose. Reaction R02328 (A8F97_03585), as in step 1 of module M00793.
2) dTDP-glucose => dTDP-4-oxo-6-deoxy-D-glucose. Reaction R06513 (A8F97_20490), as in step 2 of module M00793.
3) dTDP-4-oxo-6-deoxy-D-glucose => dTDP-4-amino-4,6-dideoxy-D-galactose. dTDP-4-amino-4,6-dideoxy-D-galactose + 2-Oxoglutarate <=> dTDP-4-oxo-6-deoxy-D-glucose + L-Glutamate (R04438, EC 2.6.1.59). Catalysed by dTDP-4-amino-4,6-dideoxygalactose transaminase: A8F97_20500.
4) dTDP-4-amino-4,6-dideoxy-D-galactose => dTDP-4-acetamido-4,6-dideoxy-alpha-D-galactose. Acetyl-CoA + dTDP-4-amino-4,6-dideoxy-D-galactose <=> CoA + dTDP-4-acetamido-4,6-dideoxy-alpha-D-galactose (R10142, EC 2.3.1.210). Catalysed by dTDP-4-amino-4,6-dideoxy-D-galactose acyltransferase: A8F97_20495.

[UDP-ManNAcA biosynthesis, UDP-GlcNAc => UDP-ManNAcA (module M01014, complete in this genome)]
1) UDP-N-acetyl-alpha-D-glucosamine <=> UDP-N-acetyl-D-mannosamine (R00420, EC 5.1.3.14). Catalysed by UDP-N-acetylglucosamine 2-epimerase (non-hydrolysing): A8F97_03545, A8F97_20480.
2) UDP-N-acetyl-D-mannosamine => UDP-N-acetyl-D-mannosaminouronate. UDP-N-acetyl-D-mannosamine + 2 NAD+ + H2O <=> UDP-N-acetyl-D-mannosaminouronate + 2 NADH + 2 H+ (R03317, EC 1.1.1.336). Catalysed by UDP-N-acetyl-D-mannosaminuronic acid dehydrogenase: wecC (A8F97_20485).

[Further reactions]
UDP-glucose => UDP-glucuronate. UDP-glucose + H2O + 2 NAD+ <=> UDP-glucuronate + 2 NADH + 2 H+ (R00286, EC 1.1.1.22). Catalysed by UDPglucose 6-dehydrogenase: A8F97_12130.
D-Glucose 1-phosphate <=> UDP-glucose. UTP + D-Glucose 1-phosphate <=> Diphosphate + UDP-glucose (R00289, EC 2.7.7.9). Catalysed by UTP--glucose-1-phosphate uridylyltransferase: A8F97_07225, A8F97_03590.
N-Acetyl-alpha-D-glucosamine 1-phosphate => UDP-N-acetyl-alpha-D-glucosamine. UTP + N-Acetyl-alpha-D-glucosamine 1-phosphate <=> Diphosphate + UDP-N-acetyl-alpha-D-glucosamine (R00416, EC 2.7.7.23). Catalysed by bifunctional UDP-N-acetylglucosamine pyrophosphorylase / glucosamine-1-phosphate N-acetyltransferase: A8F97_18630.

[Other genes on the map]
A8F97_03355: UDP-glucose 4-epimerase GalE [K01784; EC 5.1.3.2]
A8F97_06930: mannose-6-phosphate isomerase [K01809; EC 5.3.1.8]

[Modules complete in this genome]
CMP-KDO biosynthesis, ribulose-5P => CMP-KDO (M00063)
ADP-LDmanHep biosynthesis, sedoheptulose-7P => ADP-LDmanHep (M00064)
Und-P-alpha-L-Ara4N biosynthesis, UDP-Glc => UDP-L-Ara4FN => Und-P-alpha-L-Ara4N (M00761)
dTDP-L-Rha biosynthesis, Glc-1P => dTDP-L-Rha (M00793)
UDP-ManNAcA biosynthesis, UDP-GlcNAc => UDP-ManNAcA (M01014)
dTDP-D-Fuc4NAc biosynthesis, Glc-1P => dTDP-D-Fuc4NAc (M01025)
